# IL11
Organism: Sus scrofa

Receptors in cell-cell communication lists:
1. IL11RA: listed by ConnectomeDB2025; inferred from the human pair; PMID 10504396, 7670098, 10948192, 34108253, 7957045
2. IL6ST: listed by ConnectomeDB2025; inferred from the human pair; PMID 10948192, 7957045